# Quorum sensing - Amphibacillus xylanus
KEGG pathway axl02024
Organism: Amphibacillus xylanus (Prokaryotes > Bacteria > Bacilli > Amphibacillus)
Derived from the reference map by orthology, which does not show that the pathway is active here.
Class: Cellular Processes > Cellular community - prokaryotes

Interactions and regulation (reference wiring, genes placed by orthology):
  Key: -> activation, -| inhibition, => induced expression, =| repressed expression, --- binding, -+- dissociation, ..> indirect effect, -/- lost interaction, ... state change.
  luxS is linked to R-THMF (relation type not given)
  AXY_20660 [spo0F] -> spo0A (phosphorylation)

Genes:
  luxS (AXY_18620): S-ribosylhomocysteine lyase [K07173; EC 4.4.1.21]
  hfq (AXY_14240): protein Hfq [K03666]
  trpE (AXY_21110): putative anthranilate synthase component I [K01657; EC 4.1.3.27]
  AXY_08250: mannan endo-1,4-beta-mannosidase [K01218; EC 3.2.1.78]
  AXY_22530: putative glycoside hydrolase [K01218; EC 3.2.1.78]
  ribG (AXY_08750): diaminohydroxyphosphoribosylaminopyrimidine deaminase/5-amino-6-(5-phosphoribosylamino)uracil reductase [K11752; EC 3.5.4.26, 1.1.1.193]
  AXY_07140: putative bacteriocin-processing peptidase [K20344]
  AXY_07170: putative bacteriocin-processing peptidase [K20344]
  AXY_07360: putative bacteriocin-processing peptidase [K20344]
  AXY_07180: hypothetical protein [K20345]
  AXY_07380: hypothetical protein [K20345]
  AXY_00280: putative peptide ABC transporter peptide-binding protein [K02035]
  AXY_17920: putative ABC transporter substrate-binding protein [K02035]
  AXY_19620: putative peptide ABC transporter peptide-binding protein [K02035]
  AXY_00260: peptide ABC transporter permease protein [K02033]
  AXY_17940: peptide ABC transporter permease protein [K02033]
  AXY_19600: peptide ABC transporter permease protein [K02033]
  AXY_00270: peptide ABC transporter permease protein [K02034]
  AXY_17930: peptide ABC transporter permease protein [K02034]
  AXY_19610: peptide ABC transporter permease protein [K02034]
  AXY_00240: peptide ABC transporter ATP-binding protein [K02031]
  AXY_17960: putative peptide ABC transporter ATP-binding protein [K02031]
  AXY_19590: peptide ABC transporter ATP-binding protein [K02031]
  AXY_00250: peptide ABC transporter ATP-binding protein [K02032]
  AXY_17950: peptide ABC transporter ATP-binding protein [K02032]
  oxaA (AXY_24090): membrane protein OxaA [K03217]
  AXY_07190: putative response regulator [K07691]
  comK (AXY_07820): competence transcription factor ComK [K02250]
  AXY_19680: ComK family protein [K02250]
  secDF (AXY_10450): protein-export membrane protein SecDF [K12257]
  secE (AXY_01080): preprotein translocase SecE subunit [K03073]
  secG (AXY_18270): preprotein translocase SecG subunit [K03075]
  secY (AXY_01430): preprotein translocase SecY subunit [K03076]
  AXY_10390: hypothetical protein [K03210]
  secA (AXY_06680): preprotein translocase SecA subunit [K03070; EC 7.4.2.8]
  ftsY (AXY_15270): signal recognition particle receptor [K03110]
  ffh (AXY_15250): signal recognition particle protein [K03106; EC 3.6.5.4]
  degU (AXY_19000): two-component system response regulator DegU [K07692]
  AXY_21660: putative LuxR family transcriptional regulator [K07692]
  AXY_20660: putative response regulator [K02490]
  spo0A (AXY_11830): stage 0 sporulation protein A [K07699]
